Pentose and glucuronate interconversion in Halanaerobium salsuginis

Class: Carbohydrate metabolism. Proteins placed by automatic annotation (unreviewed entries).

Member: glucuronate isomerase (EC 5.3.1.12). Genes: SAMN02983006_01217 (A0A1I4HW37), SAMN02983006_01233 (A0A1I4HZ66), SAMN02983006_01477 (A0A1I4IPJ8)
  D-glucuronate = D-fructuronate [RHEA:13049]
Member: mannonate dehydratase (EC 4.2.1.8). Genes: uxuA (SAMN02983006_01232, A0A1I4HYH5), SAMN02983006_01475 (A0A1I4IQ69), uxuA (SAMN02983006_02222, A0A1I4L6C5), uxuA (SAMN02983006_02548, A0A1I4MA81)
  D-mannonate = 2-dehydro-3-deoxy-D-gluconate + H2O [RHEA:20097]
Member: glucuronate isomerase (EC 5.3.1.12). Genes: uxaC (SAMN02983006_01466, A0A1I4INS2)
  aldehydo-D-galacturonate = keto-D-tagaturonate [RHEA:27702]
  D-glucuronate = D-fructuronate [RHEA:13049]
